phosphatidylcholine biosynthesis III

Organism: Oryza rufipogon
Source: OrufipogonCyc enzyme list, placed on PMN pathways by enzyme name (computationally predicted pathway/genome database)

Identifier: PWY4FS-3
Pathway class: Phosphatidylcholine Biosynthesis
Evidence in the reference record: experimental
References: PMID 16666464, 16666397, 7998981

Summary (from the reference record of this pathway):
Phosphatidylcholine is one of the major constituents of membrane phospholipids (see superpathway of phospholipid biosynthesis II (plants)). The phosphatidylcholine biosynthetic pathways vary among different organisms. There are at least four alternative routes have been reported in plants. Two additional routes were reported in animals[PMID 438165] and bacteria[PMID 10858449]. 1) The Kennedy pathway (phosphatidylcholine biosynthesis I) depends on choline kinase and on the availability of choline. 2) The second pathway (phosphatidylcholine biosynthesis II) depends on three consecutive N-methylation steps that are carried out on phospho-bases, phosphoethanolamine, phospho-N-methylethanolamine, and phospho-N-dimethylethanolamine. 3) The third pathway (depicted here) depends on an initial N-methylation with phospho-base phosphoethanolamine, and followed by two downstream N-methylations on phosphatidyl-bases, phosphatidyl-N-methylethanolamine and phosphatidyl-N-dimethylethanolamine. In plants, phosphatidyl-N-methylethanolamine is believed to be derived from CDP-methylethanolamine, whereas in animals, it is a direct methylation product from phosphatidylethanolamine[PMID 438165]. 4) The forth pathway (phosphatidylcholine biosynthesis IV) depends on two N-methylations with phospho-base phosphoethanolamine and phospho-N-methylethanolamine, followed by a downstream N-methylation on phosphatidyl-base phosphatidyl-N-dimethylethanolamine. Radio tracer experiments with crude cell extracts suggested such a pathway in soybean and carrot [PMID 16666464].

Reaction steps:
1. S-adenosyl-L-methionine + O-phosphoethanolamine => H+ + S-adenosyl-L-homocysteine + N-methylethanolamine phosphate (EC 2.1.1.103; 2.1.1.103-RXN)
   enzyme: phosphoethanolamine N-methyltransferase, encoded by ORUFI10G13970, ORUFI06G27220, ORUFI01G30530, ORUFI05G15570, ORUFI05G26520
2. H+ + N-methylethanolamine phosphate + CTP => CDP-N-methylethanolamine + diphosphate (EC 2.7.7.57; 2.7.7.57-RXN)
   no enzyme is linked to this step in the database
3. CDP-N-methylethanolamine + a 1,2-diacyl-sn-glycerol => a phosphatidyl-N-methylethanolamine + CMP + H+ (EC 2.7.8; RXN4FS-1)
   no enzyme is linked to this step in the database
4. S-adenosyl-L-methionine + a phosphatidyl-N-methylethanolamine => a phosphatidyl-N-dimethylethanolamine + H+ + S-adenosyl-L-homocysteine (EC 2.1.1.71; 2.1.1.71-RXN)
   enzyme: phosphatidyl-N-methylethanolamine N-methyltransferase, encoded by ORUFI02G25270
5. S-adenosyl-L-methionine + a phosphatidyl-N-dimethylethanolamine => a phosphatidylcholine + S-adenosyl-L-homocysteine + H+ (EC 2.1.1.71; RXN4FS-2)
   no enzyme is linked to this step in the database

Genes (6): ORUFI10G13970, ORUFI06G27220, ORUFI01G30530, ORUFI05G15570, ORUFI05G26520, ORUFI02G25270
